# Glycerolipid metabolism - Leptotrichia rugosa
KEGG pathway lrug00561
Organism: Leptotrichia rugosa (Prokaryotes > Bacteria > Fusobacteriota > Leptotrichia)
Derived from the reference map by orthology, which does not show that the pathway is active here.
Only part of this genome's gene assignments is listed here.
Class: Metabolism > Lipid metabolism

Reactions:
  Acyl phosphate + sn-Glycerol 3-phosphate => 1-Acyl-sn-glycerol 3-phosphate. Acyl phosphate + sn-Glycerol 3-phosphate <=> 1-Acyl-sn-glycerol 3-phosphate + Orthophosphate (R12241, EC 2.3.1.275). Catalysed by acyl phosphate:glycerol-3-phosphate acyltransferase: plsY (AB8B22_05700).
  Glycerone => Glycerone phosphate. Phosphoenolpyruvate + Glycerone <=> Pyruvate + Glycerone phosphate (R01012, EC 2.7.1.121). Catalysed by phosphoenolpyruvate---glycerone phosphotransferase subunit DhaM: AB8B22_04400.
